MapMan bin: Protein homeostasis > proteolysis > metallopeptidase activities > M48 families > zinc metalloprotease (STE24)
Species: Utricularia gibba
Database: MapMan bin assignment (PLAZA 5.0)
Identifier: 19.4.5.5.2
Parent bin: Protein homeostasis > proteolysis > metallopeptidase activities > M48 families

Genes assigned to this bin (1):
- unitig_22.g6721
